A KEGG organism pathway
Organism: Paenibacillus nuruki (Prokaryotes > Bacteria > Bacilli > Paenibacillus)
The steps and any description are KEGG's general ones. This genome's genes are matched to them by orthology.

## Reactions
- Phosphoenolpyruvate <=> 3-Phosphonopyruvate (R00661, EC 5.4.2.9). Catalysed by phosphoenolpyruvate phosphomutase: AASFL403_21920.
- 3-Phosphonopyruvate => Phosphonoacetaldehyde. 3-Phosphonopyruvate <=> Phosphonoacetaldehyde + CO2 (R04053, EC 4.1.1.82). Catalysed by phosphonopyruvate decarboxylase: AASFL403_21925.
- alpha-D-Ribose 1,2-cyclic phosphate 5-phosphate => D-Ribose 1,5-bisphosphate. alpha-D-Ribose 1,2-cyclic phosphate 5-phosphate + H2O <=> D-Ribose 1,5-bisphosphate (R10205, EC 3.1.4.55). Catalysed by phosphoribosyl 1,2-cyclic phosphate phosphodiesterase: AASFL403_13200.
- 2-Aminoethylphosphonate => Phosphonoacetaldehyde. 2-Aminoethylphosphonate + Pyruvate <=> Phosphonoacetaldehyde + L-Alanine (R04152, EC 2.6.1.37). Catalysed by 2-aminoethylphosphonate-pyruvate transaminase: AASFL403_21935.

This pathway is Phosphonate and phosphinate metabolism - Paenibacillus nuruki.
KEGG pathway pnk00440
Class: Metabolism > Metabolism of other amino acids

Natural products containing carbon-phosphorous bonds, so-called C-P compounds, are derivatives of phosphonate and phosphinate with substitution of alkyl group for hydrogen of phosphorus-hydrogen bonds. C-P compounds have been found in many organisms, but only protists and bacteria, mostly Actinobacteria, have biosynthetic capacity. A common reaction in the biosynthetic pathway is C-P bond forming reaction from phosphoenolpyruvate (PEP) to phosphonopyruvate (PnPy) catalyzed by PEP phosphomutase. 2-Aminoethylphosphonate (AEP) is the most abundant C-P compound in the natural world. AEP derivatives include phosphonoprotein, phosphonoglycan, and phosphonolipid. Other known C-P compounds are bioactive substances used in medicine (antibiotics) and agriculture (herbicide) such as fosfomycin, FR-33289, rhizocticin, and bialaphos.
